One subsystem of EMBL GEMs Siansivirga zeaxanthinifaciens CC SAMT 1, a genome-scale metabolic model of Siansivirga zeaxanthinifaciens CC SAMT 1: 26 reactions and 23 genes.
The model file names no subsystems; reactions are grouped by the subsystem or pathway that their identifiers have in BiGG, VMH, KEGG or MetaCyc, so a group may be only a fragment of its pathway.

reaction | equation | compartment | EC | gene rule | PMID
Acetylornithine deacetylase | N2-Acetyl-L-ornithine + H2O → Acetate + Ornithine | cytosol | 3.5.1.16 | WP_044637968.1 | -
Ornithine carbamoyltransferase | Carbamoyl phosphate + Ornithine ⇌ L-Citrulline + H+ + Phosphate | cytosol | 2.1.3.3 | WP_044637966.1 | -
Argininosuccinate synthase | L-Aspartate + ATP + L-Citrulline → AMP + N(omega)-(L-Arginino)succinate + H+ + Diphosphate | cytosol | 6.3.4.5 | WP_044637962.1 | -
Argininosuccinate lyase | N(omega)-(L-Arginino)succinate ⇌ L-Arginine + Fumarate | cytosol | 4.3.2.1 | WP_044637969.1 | -
Arginine decarboxylase | L-Arginine + H+ → Agmatine + CO2 | cytosol | 4.1.1.19 | WP_044637241.1 | -
Agmatinase | Agmatine + H2O → Putrescine + Urea | cytosol | 3.5.3.11 | WP_044637240.1 | -
Putrescine Transaminase | 2-Oxoglutarate + Putrescine → 4-Aminobutanal + L-Glutamate | cytosol | 2.6.1.82 | WP_044638579.1 | -
Aminobutyraldehyde dehydrogenase | 4-Aminobutanal + H2O + Nicotinamide adenine dinucleotide → 4-Aminobutanoate + 2 H+ + Nicotinamide adenine dinucleotide - reduced | cytosol | 1.2.1.3 | - | -
N-acetylglutamate synthase | Acetyl-CoA + L-Glutamate → N-Acetyl-L-glutamate + Coenzyme A + H+ | cytosol | 2.3.1.1 | WP_044639286.1 | -
Acetylglutamate kinase | N-Acetyl-L-glutamate + ATP → N-Acetyl-L-glutamyl 5-phosphate + ADP | cytosol | 2.7.2.8 | WP_044637967.1 | -
N-acetyl-g-glutamyl-phosphate reductase | N-Acetyl-L-glutamate 5-semialdehyde + Nicotinamide adenine dinucleotide phosphate + Phosphate ⇌ N-Acetyl-L-glutamyl 5-phosphate + H+ + Nicotinamide adenine dinucleotide phosphate - reduced | cytosol | 1.2.1.38 | WP_044637963.1 | -
Acetylornithine transaminase | N2-Acetyl-L-ornithine + 2-Oxoglutarate ⇌ N-Acetyl-L-glutamate 5-semialdehyde + L-Glutamate | cytosol | 2.6.1.11 | WP_044638579.1 or WP_044639511.1 | -
N-acetylornithine deacetylase | N-Acetyl-L-glutamate 5-semialdehyde + H2O → Acetate + L-Glutamate 5-semialdehyde | cytosol | - | WP_044637968.1 | -
L-glutamate 5-semialdehyde dehydratase (spontaneous) | L-Glutamate 5-semialdehyde → 1-Pyrroline-5-carboxylate + H+ + H2O | cytosol | - | none (spontaneous) | -
1-pyrroline-5-carboxylate dehydrogenase | 1-Pyrroline-5-carboxylate + 2 H2O + Nicotinamide adenine dinucleotide → L-Glutamate + H+ + Nicotinamide adenine dinucleotide - reduced | cytosol | 1.5.1.12 | WP_044638336.1 or WP_044638996.1 | -
Glutamate 5-kinase | ATP + L-Glutamate → ADP + L-Glutamate 5-phosphate | cytosol | 2.7.2.11 | WP_044638553.1 or WP_044639512.1 | -
Glutamate-5-semialdehyde dehydrogenase | L-Glutamate 5-phosphate + H+ + Nicotinamide adenine dinucleotide phosphate - reduced → L-Glutamate 5-semialdehyde + Nicotinamide adenine dinucleotide phosphate + Phosphate | cytosol | 1.2.1.41 | WP_044637965.1 | -
Pyrroline-5-carboxylate reductase | 1-Pyrroline-5-carboxylate + 2 H+ + Nicotinamide adenine dinucleotide phosphate - reduced → Nicotinamide adenine dinucleotide phosphate + L-Proline | cytosol | 1.5.1.2 | WP_044637964.1 or WP_044638552.1 | -
Proline dehydrogenase | Flavin adenine dinucleotide oxidized + L-Proline → 1-Pyrroline-5-carboxylate + Flavin adenine dinucleotide reduced + H+ | cytosol | 1.5.99.8 | WP_044638996.1 | -
Pyrroline-5-carboxylate reductase(nadh) | 1-Pyrroline-5-carboxylate + 2 H+ + Nicotinamide adenine dinucleotide - reduced → Nicotinamide adenine dinucleotide + L-Proline | cytosol | 1.5.99.8 | WP_044637964.1 | -
Ornithine transaminase | 2-Oxoglutarate + Ornithine → L-Glutamate + L-Glutamate 5-semialdehyde | cytosol | 2.6.1.13 | WP_044638579.1 or WP_044639511.1 | -
Aminopeptidase (pro-gly) | H2O + L-Prolinylglycine → Glycine + L-Proline | cytosol | - | WP_044637628.1 or WP_044638234.1 | -
Arginine decarboxylase | L-Arginine + H+ → Agmatine + CO2 | periplasm | 4.1.1.19 | WP_044637241.1 | -
Carbamoyl-phosphate synthase (glutamine-hydrolysing) | 2 ATP + L-Glutamine + H2O + Bicarbonate → 2 ADP + Carbamoyl phosphate + L-Glutamate + 2 H+ + Phosphate | cytosol | 6.3.5.5 | WP_044637119.1 or WP_044638205.1 or (WP_044637119.1 and WP_044638205.1) | -
Succinate-semialdehyde dehydrogenase (NAD) | H2O + Nicotinamide adenine dinucleotide + Succinic semialdehyde → 2 H+ + Nicotinamide adenine dinucleotide - reduced + Succinate | cytosol | 1.2.1.24 | WP_044638938.1 | -
Succinate-semialdehyde dehydrogenase (NADP) | H2O + Nicotinamide adenine dinucleotide phosphate + Succinic semialdehyde → 2 H+ + Nicotinamide adenine dinucleotide phosphate - reduced + Succinate | cytosol | 1.2.1.79 | WP_044638938.1 | -

Subsystem: Arginine and proline metabolism